Isopentenyl diphosphate biosynthesis via DXP pathway in Paracoccus chinensis

Class: Isoprenoid biosynthesis. Proteins placed by automatic annotation (unreviewed entries).

Sub-pathway: isopentenyl diphosphate from 1-deoxy-D-xylulose 5-phosphate
Step 1 of 6: 1-deoxy-D-xylulose-5-phosphate reductoisomerase (EC 1.1.1.267). Genes: dxr (SAMN04487971_11732, A0A1G9LYW0)
  2-C-methyl-D-erythritol 4-phosphate + NADP(+) = 1-deoxy-D-xylulose 5-phosphate + NADPH + H(+) [RHEA:13717]
Step 3 of 6: 4-(cytidine 5'-diphospho)-2-C-methyl-D-erythritol kinase (EC 2.7.1.148). Genes: ispE (SAMN04487971_111122, A0A1G9KGN2)
  4-CDP-2-C-methyl-D-erythritol + ATP = 4-CDP-2-C-methyl-D-erythritol 2-phosphate + ADP + H(+) [RHEA:18437]
Step 4 of 6: 2-C-methyl-D-erythritol 2,4-cyclodiphosphate synthase (EC 4.6.1.12); 2-C-methyl-D-erythritol 4-phosphate cytidylyltransferase (EC 2.7.7.60). Genes: ispDF (SAMN04487971_10617, A0A1G9H471)
  4-CDP-2-C-methyl-D-erythritol 2-phosphate = 2-C-methyl-D-erythritol 2,4-cyclic diphosphate + CMP [RHEA:23864]
  2-C-methyl-D-erythritol 4-phosphate + CTP + H(+) = 4-CDP-2-C-methyl-D-erythritol + diphosphate [RHEA:13429]
Step 5 of 6: (E)-4-hydroxy-3-methylbut-2-enyl-diphosphate synthase (flavodoxin) (EC 1.17.7.3). Genes: ispG (SAMN04487971_102358, A0A1G9E651)
  (2E)-4-hydroxy-3-methylbut-2-enyl diphosphate + oxidized [flavodoxin] + H2O + 2 H(+) = 2-C-methyl-D-erythritol 2,4-cyclic diphosphate + reduced [flavodoxin] [RHEA:43604]
Step 6 of 6: 4-hydroxy-3-methylbut-2-enyl diphosphate reductase (EC 1.17.7.4). Genes: ispH (SAMN04487971_10843, A0A1G9IL98)
  isopentenyl diphosphate + 2 oxidized [2Fe-2S]-[ferredoxin] + H2O = (2E)-4-hydroxy-3-methylbut-2-enyl diphosphate + 2 reduced [2Fe-2S]-[ferredoxin] + 2 H(+) [RHEA:24488]
  dimethylallyl diphosphate + 2 oxidized [2Fe-2S]-[ferredoxin] + H2O = (2E)-4-hydroxy-3-methylbut-2-enyl diphosphate + 2 reduced [2Fe-2S]-[ferredoxin] + 2 H(+) [RHEA:24825]
